iMM1865 (Mouse-GEM): Fatty acid synthesis (part 2 of 2)
Organism: Mus musculus
239 reactions and 60 genes.

- Adenosine Triphosphate + Coenzyme A + 9Z-Heptadecenoic Acid -> Adenosine Monophosphate + Diphosphate + 9Z-Heptadecenoyl Coenzyme A in the cytoplasm. Long-Chain-Fatty-Acid Coenzyme A Ligase, encoded by Acsl4 or Acsbg1 or Acsl3 or Acsbg2 or Slc27a2 or Acsl1 or Acsl6 or Acsl5.
- Adenosine Triphosphate + Coenzyme A + 13Z-Octadecenoic Acid -> Adenosine Monophosphate + Diphosphate + 13Z-Octadecenoyl Coenzyme A in the cytoplasm. Long-Chain-Fatty-Acid Coenzyme A Ligase, encoded by Acsl4 or Acsbg1 or Acsl3 or Acsbg2 or Slc27a2 or Acsl1 or Acsl6 or Acsl5.
- Adenosine Triphosphate + Coenzyme A + Vaccenic Acid -> Adenosine Monophosphate + Diphosphate + 11Z-Octadecenoyl Coenzyme A in the cytoplasm. Fatty-acid--CoA ligase, encoded by Acsl4 or Acsbg1 or Acsl3 or Acsbg2 or Slc27a2 or Acsl1 or Acsl6 or Acsl5.
- Adenosine Triphosphate + Coenzyme A + (9E)-Octadecenoic Acid -> Adenosine Monophosphate + Diphosphate + 9E-Octadecenoic Acid in the cytoplasm. Long-Chain-Fatty-Acid Coenzyme A Ligase, encoded by Acsl4 or Acsbg1 or Acsl3 or Acsbg2 or Slc27a2 or Acsl1 or Acsl6 or Acsl5.
- Adenosine Triphosphate + Coenzyme A + 7Z-Octadecenoic Acid -> Adenosine Monophosphate + Diphosphate + 13Z-Octadecenoyl Coenzyme A in the cytoplasm. Long-Chain-Fatty-Acid Coenzyme A Ligase, encoded by Acsl4 or Acsbg1 or Acsl3 or Acsbg2 or Slc27a2 or Acsl1 or Acsl6 or Acsl5.
- Adenosine Triphosphate + Coenzyme A + Nonadecanoic Acid -> Adenosine Monophosphate + Diphosphate + Nonadecanoyl Coenzyme A in the cytoplasm. Long-Chain-Fatty-Acid Coenzyme A Ligase, encoded by Acsl4 or Acsbg1 or Acsl3 or Acsbg2 or Slc27a2 or Acsl1 or Acsl6 or Acsl5.
- Proton + Malonyl Coenzyme A + Nonadecanoyl Coenzyme A -> Carbon Dioxide + Coenzyme A + 3-Oxoheneicosanoyl Coenzyme A in the cytoplasm. Very-Long-Chain 3-Oxoacyl Coenzyme A Synthase, encoded by Elovl5 or Elovl1 or Elovl4 or Elovl3 or Elovl7 or Elovl6 or Elovl2.
- Proton + Nicotinamide Adenine Dinucleotide Phosphate - Reduced + 3-Oxoheneicosanoyl Coenzyme A -> Nicotinamide Adenine Dinucleotide Phosphate + 3-Hydroxyheneicosanoyl Coenzyme A in the cytoplasm. Very-Long-Chain 3-Oxoacyl Coenzyme A Reductase, encoded by Hsd17b12.
- 3-Hydroxyheneicosanoyl Coenzyme A -> Water + (2E)-Heneicosenoyl Coenzyme A in the cytoplasm. Very-Long-Chain (3R)-3-Hydroxyacyl Coenzyme A Dehydratase, encoded by Hacd3 or Higd2a or Hacd1 or Hacd4 or Hacd2.
- Proton + Nicotinamide Adenine Dinucleotide Phosphate - Reduced + (2E)-Heneicosenoyl Coenzyme A -> Nicotinamide Adenine Dinucleotide Phosphate + Heneicosanoyl Coenzyme A in the cytoplasm. Very-Long-Chain Enoyl Coenzyme A Reductase, encoded by Tecr or Tecrl.
- Proton + Malonyl Coenzyme A + Heneicosanoyl Coenzyme A -> Carbon Dioxide + Coenzyme A + 3-Oxotricosanoyl Coenzyme A in the cytoplasm. Very-Long-Chain 3-Oxoacyl Coenzyme A Synthase, encoded by Elovl5 or Elovl1 or Elovl4 or Elovl3 or Elovl7 or Elovl6 or Elovl2.
- Proton + Nicotinamide Adenine Dinucleotide Phosphate - Reduced + 3-Oxotricosanoyl Coenzyme A -> Nicotinamide Adenine Dinucleotide Phosphate + 3-Hydroxytricosanoyl Coenzyme A in the cytoplasm. Very-Long-Chain 3-Oxoacyl Coenzyme A Reductase, encoded by Hsd17b12.
- 3-Hydroxytricosanoyl Coenzyme A -> Water + (2E)-Tricosenoyl Coenzyme A in the cytoplasm. Very-Long-Chain (3R)-3-Hydroxyacyl Coenzyme A Dehydratase, encoded by Hacd3 or Higd2a or Hacd1 or Hacd4 or Hacd2.
- Proton + Nicotinamide Adenine Dinucleotide Phosphate - Reduced + (2E)-Tricosenoyl Coenzyme A -> Nicotinamide Adenine Dinucleotide Phosphate + Tricosanoyl Coenzyme A in the cytoplasm. Very-Long-Chain Enoyl Coenzyme A Reductase, encoded by Tecr.
- Adenosine Triphosphate + Coenzyme A + 13Z-Eicosenoic Acid -> Adenosine Monophosphate + Diphosphate + 13Z-Eicosenoyl Coenzyme A in the cytoplasm. Long-Chain-Fatty-Acid Coenzyme A Ligase, encoded by Acsl4 or Acsbg1 or Acsl3 or Acsbg2 or Slc27a2 or Acsl1 or Acsl6 or Acsl5.
- Adenosine Triphosphate + Coenzyme A + 9Z-Eicosenoic Acid -> Adenosine Monophosphate + Diphosphate + 9Z-Eicosenoyl Coenzyme A in the cytoplasm. Long-Chain-Fatty-Acid Coenzyme A Ligase, encoded by Acsl4 or Acsbg1 or Acsl3 or Acsbg2 or Slc27a2 or Acsl1 or Acsl6 or Acsl5.
- Adenosine Triphosphate + Coenzyme A + 8Z,11Z-Eicosadienoic Acid -> Adenosine Monophosphate + Diphosphate + 8Z,11Z-Eicosadienoyl Coenzyme A in the cytoplasm. Long-Chain-Fatty-Acid Coenzyme A Ligase, encoded by Acsl4 or Acsbg1 or Acsl3 or Acsbg2 or Slc27a2 or Acsl1 or Acsl6 or Acsl5.
- Adenosine Triphosphate + Coenzyme A + 5Z,8Z,11Z-Eicosatrienoic Acid -> Proton + Adenosine Monophosphate + Diphosphate + 5Z,8Z,11Z-Eicosatrienoyl Coenzyme A in the cytoplasm. Long-Chain-Fatty-Acid Coenzyme A Ligase, encoded by Acsl4 or Acsbg1 or Acsl3 or Acsbg2 or Slc27a2 or Acsl1 or Acsl6 or Acsl5.
- Adenosine Triphosphate + Coenzyme A + Heneicosanoic Acid -> Adenosine Monophosphate + Diphosphate + Heneicosanoyl Coenzyme A in the cytoplasm. Long-Chain-Fatty-Acid Coenzyme A Ligase, encoded by Acsl4 or Acsbg1 or Acsl3 or Acsbg2 or Slc27a2 or Acsl1 or Acsl6 or Acsl5.
- Adenosine Triphosphate + Coenzyme A + 11Z-Docosenoic Acid -> Adenosine Monophosphate + Diphosphate + 11Z-Docosenoyl Coenzyme A in the cytoplasm. Long-Chain-Fatty-Acid Coenzyme A Ligase, encoded by Acsl4 or Acsbg1 or Acsl3 or Acsbg2 or Slc27a2 or Acsl1 or Acsl6 or Acsl5.
- Adenosine Triphosphate + Coenzyme A + Tricosanoic Acid -> Adenosine Monophosphate + Diphosphate + Tricosanoyl Coenzyme A in the cytoplasm. Long-Chain-Fatty-Acid Coenzyme A Ligase, encoded by Acsl4 or Acsbg1 or Acsl3 or Acsbg2 or Slc27a2 or Acsl1 or Acsl6 or Acsl5.
- Adenosine Triphosphate + Coenzyme A + 17Z-Hexacosenoic Acid -> Adenosine Monophosphate + Diphosphate + 17Z-Hexacosenoyl Coenzyme A in the cytoplasm. Long-Chain-Fatty-Acid Coenzyme A Ligase, encoded by Acsl4 or Acsbg1 or Acsl3 or Acsbg2 or Slc27a2 or Acsl1 or Acsl6 or Acsl5.
- Adenosine Triphosphate + Coenzyme A + 11Z,14Z,17Z-Eicosatrienoic Acid -> Adenosine Monophosphate + Diphosphate + 11Z,14Z,17Z-Eicosatrienoyl Coenzyme A in the cytoplasm. Long-Chain-Fatty-Acid Coenzyme A Ligase, encoded by Acsl4 or Acsbg1 or Acsl3 or Acsbg2 or Slc27a2 or Acsl1 or Acsl6 or Acsl5.
- Proton + Malonyl Coenzyme A + 11Z,14Z,17Z-Eicosatrienoyl Coenzyme A -> Carbon Dioxide + Coenzyme A + 3-Oxo-Docosa-13,16,19-All-Cis-Trienoyl Coenzyme A in the cytoplasm. Very-Long-Chain 3-Oxoacyl Coenzyme A Synthase, encoded by Elovl5 or Elovl1 or Elovl4 or Elovl3 or Elovl7 or Elovl6 or Elovl2.
- Proton + Nicotinamide Adenine Dinucleotide Phosphate - Reduced + 3-Oxo-Docosa-13,16,19-All-Cis-Trienoyl Coenzyme A -> Nicotinamide Adenine Dinucleotide Phosphate + 3(S)-Hydroxy-Docosa-13,16,19-All-Cis-Trienoyl Coenzyme A in the cytoplasm. Very-Long-Chain 3-Oxoacyl Coenzyme A Reductase, encoded by Hsd17b12.
- 3(S)-Hydroxy-Docosa-13,16,19-All-Cis-Trienoyl Coenzyme A -> Water + Trans,Cis,Cis,Cis-2,13,16,19-Docosatetraenoyl Coenzyme A in the cytoplasm. Very-Long-Chain (3R)-3-Hydroxyacyl Coenzyme A Dehydratase, encoded by Hacd3 or Higd2a or Hacd1 or Hacd4 or Hacd2.
- Proton + Nicotinamide Adenine Dinucleotide Phosphate - Reduced + Trans,Cis,Cis,Cis-2,13,16,19-Docosatetraenoyl Coenzyme A -> Nicotinamide Adenine Dinucleotide Phosphate + 13Z,16Z,19Z-Docosatrienoyl Coenzyme A in the cytoplasm. Very-Long-Chain Enoyl Coenzyme A Reductase, encoded by Tecr or Tecrl.
- Adenosine Triphosphate + Coenzyme A + 13Z,16Z,19Z-Docosatrienoic Acid -> Adenosine Monophosphate + Diphosphate + 13Z,16Z,19Z-Docosatrienoyl Coenzyme A in the cytoplasm. Long-Chain-Fatty-Acid Coenzyme A Ligase, encoded by Acsl4 or Acsbg1 or Acsl3 or Acsbg2 or Slc27a2 or Acsl1 or Acsl6 or Acsl5.
- Adenosine Triphosphate + Coenzyme A + 10Z,13Z,16Z,19Z-Docosatetraenoic Acid -> Adenosine Monophosphate + Diphosphate + 10Z,13Z,16Z,19Z-Docosatetraenoyl Coenzyme A in the cytoplasm. Long-Chain-Fatty-Acid Coenzyme A Ligase, encoded by Acsl4 or Acsbg1 or Acsl3 or Acsbg2 or Slc27a2 or Acsl1 or Acsl6 or Acsl5.
- Adenosine Triphosphate + Coenzyme A + 12Z,15Z,18Z,21Z-Tetracosatetraenoic Acid -> Adenosine Monophosphate + Diphosphate + 12Z,15Z,18Z,21Z-Tetracosatetraenoyl Coenzyme A in the cytoplasm. Long-Chain-Fatty-Acid Coenzyme A Ligase, encoded by Acsl4 or Acsbg1 or Acsl3 or Acsbg2 or Slc27a2 or Acsl1 or Acsl6 or Acsl5.
- Adenosine Triphosphate + Coenzyme A + 11Z,14Z-Eicosadienoic Acid -> Adenosine Monophosphate + Diphosphate + (11Z,14Z)-Icosadienoyl Coenzyme A in the cytoplasm. Long-Chain-Fatty-Acid Coenzyme A Ligase, encoded by Acsl4 or Acsbg1 or Acsl3 or Acsbg2 or Slc27a2 or Acsl1 or Acsl6 or Acsl5.
- Proton + Malonyl Coenzyme A + (11Z,14Z)-Icosadienoyl Coenzyme A -> Carbon Dioxide + Coenzyme A + 3-Oxodocasa-Cis,Cis-13,16-Dienoyl Coenzyme A in the cytoplasm. Very-Long-Chain 3-Oxoacyl Coenzyme A Synthase, encoded by Elovl5 or Elovl1 or Elovl4 or Elovl3 or Elovl7 or Elovl6 or Elovl2.
- Proton + Nicotinamide Adenine Dinucleotide Phosphate - Reduced + 3-Oxodocasa-Cis,Cis-13,16-Dienoyl Coenzyme A -> Nicotinamide Adenine Dinucleotide Phosphate + (3S)-Hydroxy-Docasa-Cis,Cis-13,16-Dienoyl Coenzyme A in the cytoplasm. Very-Long-Chain 3-Oxoacyl Coenzyme A Reductase, encoded by Hsd17b12.
- (3S)-Hydroxy-Docasa-Cis,Cis-13,16-Dienoyl Coenzyme A -> Water + Trans,Cis,Cis-2,13,16-Docasatrienoyl Coenzyme A in the cytoplasm. Very-Long-Chain (3R)-3-Hydroxyacyl Coenzyme A Dehydratase, encoded by Hacd3 or Higd2a or Hacd1 or Hacd4 or Hacd2.
- Proton + Nicotinamide Adenine Dinucleotide Phosphate - Reduced + Trans,Cis,Cis-2,13,16-Docasatrienoyl Coenzyme A -> Nicotinamide Adenine Dinucleotide Phosphate + 13Z,16Z-Docosadienoyl Coenzyme A in the cytoplasm. Very-Long-Chain Enoyl Coenzyme A Reductase, encoded by Tecr or Tecrl.
- Adenosine Triphosphate + Coenzyme A + 13Z,16Z-Docosadienoic Acid -> Adenosine Monophosphate + Diphosphate + 13Z,16Z-Docosadienoyl Coenzyme A in the cytoplasm. Long-Chain-Fatty-Acid Coenzyme A Ligase, encoded by Acsl4 or Acsbg1 or Acsl3 or Acsbg2 or Slc27a2 or Acsl1 or Acsl6 or Acsl5.
- Adenosine Triphosphate + Coenzyme A + 10Z,13Z,16Z-Docosatriynoic Acid -> Adenosine Monophosphate + Diphosphate + 10Z,13Z,16Z-Docosatrienoyl Coenzyme A in the cytoplasm. Long-Chain-Fatty-Acid Coenzyme A Ligase, encoded by Acsl4 or Acsbg1 or Acsl3 or Acsbg2 or Slc27a2 or Acsl1 or Acsl6 or Acsl5.
- Proton + Heptadecanoyl Coenzyme A + Malonyl Coenzyme A -> Carbon Dioxide + Coenzyme A + 3-Oxononadecanoyl Coenzyme A in the cytoplasm. Very-Long-Chain 3-Oxoacyl Coenzyme A Synthase, encoded by Elovl5 or Elovl1 or Elovl4 or Elovl3 or Elovl7 or Elovl6 or Elovl2.
- Proton + Nicotinamide Adenine Dinucleotide Phosphate - Reduced + 3-Oxononadecanoyl Coenzyme A -> Nicotinamide Adenine Dinucleotide Phosphate + 3-Hydroxynonadecanoyl Coenzyme A in the cytoplasm. Very-Long-Chain 3-Oxoacyl Coenzyme A Reductase, encoded by Hsd17b12.
- 3-Hydroxynonadecanoyl Coenzyme A -> Water + (2E)-Nonadecenoyl Coenzyme A in the cytoplasm. Very-Long-Chain (3R)-3-Hydroxyacyl Coenzyme A Dehydratase, encoded by Hacd3 or Higd2a or Hacd1 or Hacd4 or Hacd2.
- Proton + Nicotinamide Adenine Dinucleotide Phosphate - Reduced + (2E)-Nonadecenoyl Coenzyme A -> Nicotinamide Adenine Dinucleotide Phosphate + Nonadecanoyl Coenzyme A in the cytoplasm. Very-Long-Chain Enoyl Coenzyme A Reductase, encoded by Tecr or Tecrl.
- Oxygen + Proton + Nicotinamide Adenine Dinucleotide Phosphate - Reduced + Heptadecanoyl Coenzyme A -> 2 Water + Nicotinamide Adenine Dinucleotide Phosphate + 10Z-Heptadecenoyl Coenzyme A in the cytoplasm. Stearoyl Coenzyme A 9-Desaturase, encoded by Scd1 or Gm8091.
- Oxygen + Proton + Nicotinamide Adenine Dinucleotide Phosphate - Reduced + Heptadecanoyl Coenzyme A -> 2 Water + Nicotinamide Adenine Dinucleotide Phosphate + 9Z-Heptadecenoyl Coenzyme A in the cytoplasm. Stearoyl Coenzyme A 9-Desaturase, encoded by Scd1 or Gm8091.
- Oxygen + Proton + Nicotinamide Adenine Dinucleotide Phosphate - Reduced + Linoleic Coenzyme A -> 2 Water + Nicotinamide Adenine Dinucleotide Phosphate + Gamma-Linolenoyl Coenzyme A in the cytoplasm. Linoleoyl Coenzyme A, Ferrocytochrome B5:Oxygen Oxidoreductase (6, 7 Cis-Dehydrogenating), encoded by Fads2 or Fads1 or Fads3.
- Proton + Nicotinamide Adenine Dinucleotide Phosphate - Reduced + 3-Oxo-Dihomo-Gama-Linolenoyl Coenzyme A -> Nicotinamide Adenine Dinucleotide Phosphate + 3(S)-Hydroxy-Dihomo-Gama-Linolenoyl Coenzyme A in the cytoplasm. HMR 2374, no gene assigned.
- 3(S)-Hydroxy-Dihomo-Gama-Linolenoyl Coenzyme A -> Water + Trans-2-Cis,Cis,Cis-8,11,14-Eicosatetraenoyl Coenzyme A in the cytoplasm. HMR 2376, no gene assigned.
- Proton + Nicotinamide Adenine Dinucleotide Phosphate - Reduced + 2E,7Z,10Z,13Z,16Z-Docosapentaenoyl Coenzyme A -> Nicotinamide Adenine Dinucleotide Phosphate + Adrenoyl Coenzyme A in the cytoplasm. HMR 2391, no gene assigned.
- Oxygen + Proton + Nicotinamide Adenine Dinucleotide Phosphate - Reduced + (9Z,12Z,15Z,18Z)-Tetracosatetraenoyl Coenzyme A -> 2 Water + Nicotinamide Adenine Dinucleotide Phosphate + Tetracosa-6,9,12,15,18-All-Cis-Pentaenoyl Coenzyme A in the cytoplasm. HMR 2403, no gene assigned.
- Oxygen + Proton + Nicotinamide Adenine Dinucleotide Phosphate - Reduced + Alpha-Linolenoyl Coenzyme A -> 2 Water + Nicotinamide Adenine Dinucleotide Phosphate + Stearidonoyl Coenzyme A in the cytoplasm. HMR 2472, encoded by Fads2 or Fads1 or Fads3.
- Proton + Alpha-Linolenoyl Coenzyme A + Malonyl Coenzyme A -> Carbon Dioxide + Coenzyme A + 3-Oxoeicosa-Cis,Cis,Cis-11,14,17-Trienoyl Coenzyme A in the cytoplasm. Very-Long-Chain 3-Oxoacyl Coenzyme A Synthase, encoded by Elovl5 or Elovl1 or Elovl4 or Elovl3 or Elovl7 or Elovl6 or Elovl2.
- Proton + Nicotinamide Adenine Dinucleotide Phosphate - Reduced + 3-Oxoeicosa-Cis,Cis,Cis-11,14,17-Trienoyl Coenzyme A -> Nicotinamide Adenine Dinucleotide Phosphate + (3S)-Hydroxy-Eicosa-Cis,Cis,Cis-11,14,17-Trienoyl Coenzyme A in the cytoplasm. Very-Long-Chain 3-Oxoacyl Coenzyme A Reductase, encoded by Hsd17b12.
- (3S)-Hydroxy-Eicosa-Cis,Cis,Cis-11,14,17-Trienoyl Coenzyme A -> Water + Trans,Cis,Cis,Cis-2,11,14,17-Eicosatetraenoyl Coenzyme A in the cytoplasm. Very-Long-Chain (3R)-3-Hydroxyacyl Coenzyme A Dehydratase, encoded by Hacd3 or Higd2a or Hacd1 or Hacd4 or Hacd2.
- Proton + Nicotinamide Adenine Dinucleotide Phosphate - Reduced + Trans,Cis,Cis,Cis-2,11,14,17-Eicosatetraenoyl Coenzyme A -> Nicotinamide Adenine Dinucleotide Phosphate + 11Z,14Z,17Z-Eicosatrienoyl Coenzyme A in the cytoplasm. Very-Long-Chain Enoyl Coenzyme A Reductase, encoded by Tecr or Tecrl.
- Water + 15R-Hydroxy-5Z,8Z,11Z,13E,17Z-Eicosapentaenoic Acid <-> 2 Proton + 15(S)-Hydroperoxy-Epe in the cytoplasm. HMR 2560, no gene assigned.
- 2 Proton + 15(S)-Hydroperoxy-Epe -> 15S-Hydroperoxyeicosatetraenoate in the cytoplasm. HMR 2558, no gene assigned.
- Water + 15R-Hydroxy-5Z,8Z,11Z,13E,17Z-Eicosapentaenoic Acid <-> 2 Proton + 15(S)-Hydroperoxy-Epe in the endoplasmic_reticulum. HMR 2571, no gene assigned.
- 2 Oxygen + Proton + Nicotinamide Adenine Dinucleotide Phosphate - Reduced + Timnodonic Acid C20:5, N-3 -> Water + Nicotinamide Adenine Dinucleotide Phosphate + Prostaglandin H3 in the cytoplasm. Prostaglandin-Endoperoxide Synthase, encoded by Ptgs2 or Ptgs1 or Tbcb.
- Adenosine Triphosphate + Coenzyme A + Dodecanoic Acid -> Adenosine Monophosphate + Diphosphate + Lauroyl Coenzyme A in the endoplasmic_reticulum. Long-Chain-Fatty-Acid Coenzyme A Ligase, encoded by Acsl4 or Acsbg1 or Acsl3 or Acsbg2 or Slc27a2 or Acsl1 or Acsl6 or Acsl5.
- Adenosine Triphosphate + Coenzyme A + Tridecanoic Acid -> Adenosine Monophosphate + Diphosphate + Tridecanoyl Coenzyme A in the endoplasmic_reticulum. Long-Chain-Fatty-Acid Coenzyme A Ligase, encoded by Acsl4 or Acsbg1 or Acsl3 or Acsbg2 or Slc27a2 or Acsl1 or Acsl6 or Acsl5.
- Adenosine Triphosphate + Coenzyme A + Tetradecanoic Acid -> Adenosine Monophosphate + Diphosphate + Myristoyl Coenzyme A in the endoplasmic_reticulum. Long-Chain-Fatty-Acid Coenzyme A Ligase, encoded by Acsl4 or Acsbg1 or Acsl3 or Acsbg2 or Slc27a2 or Acsl1 or Acsl6 or Acsl5.
- Adenosine Triphosphate + Coenzyme A + 5Z-Tetradecenoic Acid -> Adenosine Monophosphate + Diphosphate + 5Z-Tetradecenoyl Coenzyme A in the endoplasmic_reticulum. Long-Chain-Fatty-Acid Coenzyme A Ligase, encoded by Acsl4 or Acsbg1 or Acsl3 or Acsbg2 or Slc27a2 or Acsl1 or Acsl6 or Acsl5.
- Adenosine Triphosphate + Coenzyme A + 9E-Tetradecenoic Acid (N-C14:1) -> Adenosine Monophosphate + Diphosphate + 9E-Tetradecenoyl Coenzyme A in the endoplasmic_reticulum. Long-Chain-Fatty-Acid Coenzyme A Ligase, encoded by Acsl4 or Acsbg1 or Acsl3 or Acsbg2 or Slc27a2 or Acsl1 or Acsl6 or Acsl5.
- Adenosine Triphosphate + Coenzyme A + 7Z-Tetradecenoic Acid -> Adenosine Monophosphate + Diphosphate + Cis-Myrist-7-Enoyl Coenzyme A in the endoplasmic_reticulum. Long-Chain-Fatty-Acid Coenzyme A Ligase, encoded by Acsl4 or Acsbg1 or Acsl3 or Acsbg2 or Slc27a2 or Acsl1 or Acsl6 or Acsl5.
- Adenosine Triphosphate + Coenzyme A + Pentadecanoic Acid -> Adenosine Monophosphate + Diphosphate + Pentadecanoyl Coenzyme A in the endoplasmic_reticulum. Long-Chain-Fatty-Acid Coenzyme A Ligase, encoded by Acsl4 or Acsbg1 or Acsl3 or Acsbg2 or Slc27a2 or Acsl1 or Acsl6 or Acsl5.
- Adenosine Triphosphate + Coenzyme A + 7Z-Hexadecenoic Acid -> Adenosine Monophosphate + Diphosphate + 7Z-Hexadecenoyl Coenzyme A in the endoplasmic_reticulum. Long-Chain-Fatty-Acid Coenzyme A Ligase, encoded by Acsl4 or Acsbg1 or Acsl3 or Acsbg2 or Slc27a2 or Acsl1 or Acsl6 or Acsl5.
- Adenosine Triphosphate + Coenzyme A + Margaric Acid -> Adenosine Monophosphate + Diphosphate + Heptadecanoyl Coenzyme A in the endoplasmic_reticulum. Long-Chain-Fatty-Acid Coenzyme A Ligase, encoded by Acsl4 or Acsbg1 or Acsl3 or Acsbg2 or Slc27a2 or Acsl1 or Acsl6 or Acsl5.
- Adenosine Triphosphate + Coenzyme A + 10Z-Heptadecenoic Acid -> Adenosine Monophosphate + Diphosphate + 10Z-Heptadecenoyl Coenzyme A in the endoplasmic_reticulum. Long-Chain-Fatty-Acid Coenzyme A Ligase, encoded by Acsl4 or Acsbg1 or Acsl3 or Acsbg2 or Slc27a2 or Acsl1 or Acsl6 or Acsl5.
- Adenosine Triphosphate + Coenzyme A + 9Z-Heptadecenoic Acid -> Adenosine Monophosphate + Diphosphate + 9Z-Heptadecenoyl Coenzyme A in the endoplasmic_reticulum. Long-Chain-Fatty-Acid Coenzyme A Ligase, encoded by Acsl4 or Acsbg1 or Acsl3 or Acsbg2 or Slc27a2 or Acsl1 or Acsl6 or Acsl5.
- Adenosine Triphosphate + Coenzyme A + (9E)-Octadecenoic Acid -> Adenosine Monophosphate + Diphosphate + 9E-Octadecenoic Acid in the endoplasmic_reticulum. Long-Chain-Fatty-Acid Coenzyme A Ligase, encoded by Acsl4 or Acsbg1 or Acsl3 or Acsbg2 or Slc27a2 or Acsl1 or Acsl6 or Acsl5.
- Adenosine Triphosphate + Coenzyme A + 13Z-Octadecenoic Acid -> Adenosine Monophosphate + Diphosphate + 13Z-Octadecenoyl Coenzyme A in the endoplasmic_reticulum. Long-Chain-Fatty-Acid Coenzyme A Ligase, encoded by Acsl4 or Acsbg1 or Acsl3 or Acsbg2 or Slc27a2 or Acsl1 or Acsl6 or Acsl5.
- Adenosine Triphosphate + Coenzyme A + Vaccenic Acid -> Adenosine Monophosphate + Diphosphate + 11Z-Octadecenoyl Coenzyme A in the endoplasmic_reticulum. Long-Chain-Fatty-Acid Coenzyme A Ligase, encoded by Acsl4 or Acsbg1 or Acsl3 or Acsbg2 or Slc27a2 or Acsl1 or Acsl6 or Acsl5.
- Adenosine Triphosphate + Coenzyme A + Linoelaidic Acid (All Trans C18:2) -> Adenosine Monophosphate + Diphosphate + (6Z,9Z)-Octadecadienoyl Coenzyme A in the endoplasmic_reticulum. Long-Chain-Fatty-Acid Coenzyme A Ligase, encoded by Acsl4 or Acsbg1 or Acsl3 or Acsbg2 or Slc27a2 or Acsl1 or Acsl6 or Acsl5.
- Adenosine Triphosphate + Coenzyme A + Nonadecanoic Acid -> Adenosine Monophosphate + Diphosphate + Nonadecanoyl Coenzyme A in the endoplasmic_reticulum. Long-Chain-Fatty-Acid Coenzyme A Ligase, encoded by Acsl4 or Acsbg1 or Acsl3 or Acsbg2 or Slc27a2 or Acsl1 or Acsl6 or Acsl5.
- Adenosine Triphosphate + Coenzyme A + Arachidic Acid -> Adenosine Monophosphate + Diphosphate + Arachidoyl Coenzyme A in the endoplasmic_reticulum. Long-Chain-Fatty-Acid Coenzyme A Ligase, encoded by Acsl4 or Acsbg1 or Acsl3 or Acsbg2 or Slc27a2 or Acsl1 or Acsl6 or Acsl5.
- Adenosine Triphosphate + Coenzyme A + 11-Cis-Eicosenoate -> Adenosine Monophosphate + Diphosphate + 11Z-Eicosenoyl Coenzyme A in the endoplasmic_reticulum. Long-Chain-Fatty-Acid Coenzyme A Ligase, encoded by Acsl4 or Acsbg1 or Acsl3 or Acsbg2 or Slc27a2 or Acsl1 or Acsl6 or Acsl5.
- Adenosine Triphosphate + Coenzyme A + 13Z-Eicosenoic Acid -> Adenosine Monophosphate + Diphosphate + 13Z-Eicosenoyl Coenzyme A in the endoplasmic_reticulum. Long-Chain-Fatty-Acid Coenzyme A Ligase, encoded by Acsl4 or Acsbg1 or Acsl3 or Acsbg2 or Slc27a2 or Acsl1 or Acsl6 or Acsl5.
- Adenosine Triphosphate + Coenzyme A + 9Z-Eicosenoic Acid -> Adenosine Monophosphate + Diphosphate + 9Z-Eicosenoyl Coenzyme A in the endoplasmic_reticulum. Long-Chain-Fatty-Acid Coenzyme A Ligase, encoded by Acsl4 or Acsbg1 or Acsl3 or Acsbg2 or Slc27a2 or Acsl1 or Acsl6 or Acsl5.
- Adenosine Triphosphate + Coenzyme A + 8Z,11Z-Eicosadienoic Acid -> Adenosine Monophosphate + Diphosphate + 8Z,11Z-Eicosadienoyl Coenzyme A in the endoplasmic_reticulum. Long-Chain-Fatty-Acid Coenzyme A Ligase, encoded by Acsl4 or Acsbg1 or Acsl3 or Acsbg2 or Slc27a2 or Acsl1 or Acsl6 or Acsl5.
- Adenosine Triphosphate + Coenzyme A + 5Z,8Z,11Z-Eicosatrienoic Acid -> Adenosine Monophosphate + Proton + Diphosphate + 5Z,8Z,11Z-Eicosatrienoyl Coenzyme A in the endoplasmic_reticulum. Long-Chain-Fatty-Acid Coenzyme A Ligase, encoded by Acsl4 or Acsbg1 or Acsl3 or Acsbg2 or Slc27a2 or Acsl1 or Acsl6 or Acsl5.
- Adenosine Triphosphate + Coenzyme A + Heneicosanoic Acid -> Adenosine Monophosphate + Diphosphate + Heneicosanoyl Coenzyme A in the endoplasmic_reticulum. Long-Chain-Fatty-Acid Coenzyme A Ligase, encoded by Acsl4 or Acsbg1 or Acsl3 or Acsbg2 or Slc27a2 or Acsl1 or Acsl6 or Acsl5.
- Adenosine Triphosphate + Coenzyme A + Docosanoic Acid -> Adenosine Monophosphate + Diphosphate + Docosanoyl Coenzyme A in the endoplasmic_reticulum. Long-Chain-Fatty-Acid Coenzyme A Ligase, encoded by Acsl4 or Acsbg1 or Acsl3 or Acsbg2 or Slc27a2 or Acsl1 or Acsl6 or Acsl5.
- Adenosine Triphosphate + Coenzyme A + 13-Docosenoate -> Adenosine Monophosphate + Diphosphate + Docosenoyl Coenzyme A in the endoplasmic_reticulum. Long-Chain-Fatty-Acid Coenzyme A Ligase, encoded by Acsl4 or Acsbg1 or Acsl3 or Acsbg2 or Slc27a2 or Acsl1 or Acsl6 or Acsl5.
- Adenosine Triphosphate + Coenzyme A + 11Z-Docosenoic Acid -> Adenosine Monophosphate + Diphosphate + 11Z-Docosenoyl Coenzyme A in the endoplasmic_reticulum. Long-Chain-Fatty-Acid Coenzyme A Ligase, encoded by Acsl4 or Acsbg1 or Acsl3 or Acsbg2 or Slc27a2 or Acsl1 or Acsl6 or Acsl5.
- Adenosine Triphosphate + Coenzyme A + Tricosanoic Acid -> Adenosine Monophosphate + Diphosphate + Tricosanoyl Coenzyme A in the endoplasmic_reticulum. Long-Chain-Fatty-Acid Coenzyme A Ligase, encoded by Acsl4 or Acsbg1 or Acsl3 or Acsbg2 or Slc27a2 or Acsl1 or Acsl6 or Acsl5.
- Adenosine Triphosphate + Coenzyme A + Lignocerate -> Adenosine Monophosphate + Diphosphate + Tetracosanoyl Coenzyme A in the endoplasmic_reticulum. Long-Chain-Fatty-Acid Coenzyme A Ligase, encoded by Acsl4 or Acsbg1 or Acsl3 or Acsbg2 or Slc27a2 or Acsl1 or Acsl6 or Acsl5.
- Adenosine Triphosphate + Coenzyme A + Nervonic Acid -> Adenosine Monophosphate + Diphosphate + Cis-15-Tetracosenoyl Coenzyme A in the endoplasmic_reticulum. Long-Chain-Fatty-Acid Coenzyme A Ligase, encoded by Acsl4 or Acsbg1 or Acsl3 or Acsbg2 or Slc27a2 or Acsl1 or Acsl6 or Acsl5.
- Adenosine Triphosphate + Coenzyme A + Cerotic Acid -> Adenosine Monophosphate + Diphosphate + Hexacosanoyl Coenzyme A in the endoplasmic_reticulum. Long-Chain-Fatty-Acid Coenzyme A Ligase, encoded by Acsl4 or Acsbg1 or Acsl3 or Acsbg2 or Slc27a2 or Acsl1 or Acsl6 or Acsl5.
- Adenosine Triphosphate + Coenzyme A + 17Z-Hexacosenoic Acid -> Adenosine Monophosphate + Diphosphate + 17Z-Hexacosenoyl Coenzyme A in the endoplasmic_reticulum. Long-Chain-Fatty-Acid Coenzyme A Ligase, encoded by Acsl4 or Acsbg1 or Acsl3 or Acsbg2 or Slc27a2 or Acsl1 or Acsl6 or Acsl5.
- Adenosine Triphosphate + Coenzyme A + Stearidonic Acid C18:4, N-3 -> Adenosine Monophosphate + Diphosphate + Stearidonoyl Coenzyme A in the endoplasmic_reticulum. Long-Chain-Fatty-Acid Coenzyme A Ligase, encoded by Acsl4 or Acsbg1 or Acsl3 or Acsbg2 or Slc27a2 or Acsl1 or Acsl6 or Acsl5.
- Adenosine Triphosphate + Coenzyme A + Omega-3-Arachidonic Acid -> Adenosine Monophosphate + Diphosphate + (8Z,11Z,14Z,17Z)-Eicosatetraenoyl Coenzyme A in the endoplasmic_reticulum. Long-Chain-Fatty-Acid Coenzyme A Ligase, encoded by Acsl4 or Acsbg1 or Acsl3 or Acsbg2 or Slc27a2 or Acsl1 or Acsl6 or Acsl5.
- Adenosine Triphosphate + Coenzyme A + Docosapentaenoic Acid -> Adenosine Monophosphate + Diphosphate + Docosa-7,10,13,16,19-All-Cis-Pentaenoyl Coenzyme A in the endoplasmic_reticulum. Long-Chain-Fatty-Acid Coenzyme A Ligase, encoded by Acsl4 or Acsbg1 or Acsl3 or Acsbg2 or Slc27a2 or Acsl1 or Acsl6 or Acsl5.
- Adenosine Triphosphate + Coenzyme A + 9Z,12Z,15Z,18Z,21Z-Tetracosapentaenoic Acid -> Adenosine Monophosphate + Diphosphate + (9Z,12Z,15Z,18Z,21Z)-Tetracosapentaenoyl Coenzyme A in the endoplasmic_reticulum. Long-Chain-Fatty-Acid Coenzyme A Ligase, encoded by Acsl4 or Acsbg1 or Acsl3 or Acsbg2 or Slc27a2 or Acsl1 or Acsl6 or Acsl5.
- Adenosine Triphosphate + Coenzyme A + Cervonic Acid, C22:6 N-3 -> Adenosine Monophosphate + Diphosphate + Cervonyl Coenzyme A in the endoplasmic_reticulum. Long-Chain-Fatty-Acid Coenzyme A Ligase, encoded by Acsl4 or Acsbg1 or Acsl3 or Acsbg2 or Slc27a2 or Acsl1 or Acsl6 or Acsl5.
- Adenosine Triphosphate + Coenzyme A + 11Z,14Z,17Z-Eicosatrienoic Acid -> Adenosine Monophosphate + Diphosphate + 11Z,14Z,17Z-Eicosatrienoyl Coenzyme A in the endoplasmic_reticulum. Long-Chain-Fatty-Acid Coenzyme A Ligase, encoded by Acsl4 or Acsbg1 or Acsl3 or Acsbg2 or Slc27a2 or Acsl1 or Acsl6 or Acsl5.
- Adenosine Triphosphate + Coenzyme A + 13Z,16Z,19Z-Docosatrienoic Acid -> Adenosine Monophosphate + Diphosphate + 13Z,16Z,19Z-Docosatrienoyl Coenzyme A in the endoplasmic_reticulum. Long-Chain-Fatty-Acid Coenzyme A Ligase, encoded by Acsl4 or Acsbg1 or Acsl3 or Acsbg2 or Slc27a2 or Acsl1 or Acsl6 or Acsl5.
- Adenosine Triphosphate + Coenzyme A + Dihomo-Gamma-Linolenate -> Adenosine Monophosphate + Diphosphate + Dihomo-Gamma-Linolenyl Coenzyme A in the endoplasmic_reticulum. Long-Chain-Fatty-Acid Coenzyme A Ligase, encoded by Acsl4 or Acsbg1 or Acsl3 or Acsbg2 or Slc27a2 or Acsl1 or Acsl6 or Acsl5.
- Adenosine Triphosphate + Coenzyme A + Adrenic Acid -> Adenosine Monophosphate + Diphosphate + Adrenoyl Coenzyme A in the endoplasmic_reticulum. Long-Chain-Fatty-Acid Coenzyme A Ligase, encoded by Acsl4 or Acsbg1 or Acsl3 or Acsbg2 or Slc27a2 or Acsl1 or Acsl6 or Acsl5.
- Adenosine Triphosphate + Coenzyme A + 9Z,12Z,15Z,18Z-Tetracosatetraenoic Acid -> Adenosine Monophosphate + Diphosphate + (9Z,12Z,15Z,18Z)-Tetracosatetraenoyl Coenzyme A in the endoplasmic_reticulum. Long-Chain-Fatty-Acid Coenzyme A Ligase, encoded by Acsl4 or Acsbg1 or Acsl3 or Acsbg2 or Slc27a2 or Acsl1 or Acsl6 or Acsl5.
- Adenosine Triphosphate + Coenzyme A + (4Z,7Z,10Z,13Z,16Z)-Docosa-4,7,10,13,16-Pentaenoic Acid -> Adenosine Monophosphate + Diphosphate + (4Z,7Z,10Z,13Z,16Z)-Docosapentaenoyl Coenzyme A in the endoplasmic_reticulum. Long-Chain-Fatty-Acid Coenzyme A Ligase, encoded by Acsl4 or Acsbg1 or Acsl3 or Acsbg2 or Slc27a2 or Acsl1 or Acsl6 or Acsl5.
- Adenosine Triphosphate + Coenzyme A + 11Z,14Z-Eicosadienoic Acid -> Adenosine Monophosphate + Diphosphate + (11Z,14Z)-Icosadienoyl Coenzyme A in the endoplasmic_reticulum. Long-Chain-Fatty-Acid Coenzyme A Ligase, encoded by Acsl4 or Acsbg1 or Acsl3 or Acsbg2 or Slc27a2 or Acsl1 or Acsl6 or Acsl5.
- Adenosine Triphosphate + Coenzyme A + 13Z,16Z-Docosadienoic Acid -> Adenosine Monophosphate + Diphosphate + 13Z,16Z-Docosadienoyl Coenzyme A in the endoplasmic_reticulum. Long-Chain-Fatty-Acid Coenzyme A Ligase, encoded by Acsl4 or Acsbg1 or Acsl3 or Acsbg2 or Slc27a2 or Acsl1 or Acsl6 or Acsl5.
- Proton + Nicotinamide Adenine Dinucleotide Phosphate - Reduced + 2-Trans-Cis,Cis,Cis,Cis-4,8,11,14-Eicosapentaenoyl Coenzyme A -> Nicotinamide Adenine Dinucleotide Phosphate + Trans-3-Cis-8,11,14-Eicosatetraenoyl Coenzyme A in the mitochondrion. 2, 4-Dienoyl Coenzyme A Reductase (NADPH), encoded by Decr1 or Decr2.
- Trans-3-Cis-8,11,14-Eicosatetraenoyl Coenzyme A -> Trans-2-Cis,Cis,Cis-8,11,14-Eicosatetraenoyl Coenzyme A in the mitochondrion. Dodecenoyl Coenzyme A Isomerase, encoded by Ech1 or Eci1 or Eci2.
- Water + Trans-2-Cis,Cis,Cis-8,11,14-Eicosatetraenoyl Coenzyme A -> 3(S)-Hydroxy-Dihomo-Gama-Linolenoyl Coenzyme A in the mitochondrion. Enoyl Coenzyme A Hydratase, encoded by Hadha or Echs1.
- Nicotinamide Adenine Dinucleotide + 3(S)-Hydroxy-Dihomo-Gama-Linolenoyl Coenzyme A -> Proton + Nicotinamide Adenine Dinucleotide - Reduced + 3-Oxo-Dihomo-Gama-Linolenoyl Coenzyme A in the mitochondrion. 3-Hydroxyacyl Coenzyme A Dehydrogenase, encoded by Hsd17b10 or Hadha or Hadh.
- Coenzyme A + 3-Oxo-Dihomo-Gama-Linolenoyl Coenzyme A -> Acetyl Coenzyme A + Gamma-Linolenoyl Coenzyme A in the mitochondrion. Acetyl Coenzyme A C-Acyltransferase, encoded by Hadha or Hadhb or Acaa2.
- Acetyl Coenzyme A + 4Z,7Z,10Z-Hexadecatrienoyl Coenzyme A <-> Coenzyme A + 3-Oxo-6Z,9Z,12Z-Octadecatrienoyl Coenzyme A in the mitochondrion. Acetyl Coenzyme A C-Acyltransferase, encoded by Hadha or Hadhb or Acaa2.
- Nicotinamide Adenine Dinucleotide + 3(S)-Hydroxy-6Z,9Z,12Z-Octadecatrienoyl Coenzyme A <-> Proton + Nicotinamide Adenine Dinucleotide - Reduced + 3-Oxo-6Z,9Z,12Z-Octadecatrienoyl Coenzyme A in the mitochondrion. 3-Hydroxyacyl Coenzyme A Dehydrogenase, encoded by Hsd17b10 or Hadha or Hadh.
- Flavin Adenine Dinucleotide Oxidized + Gamma-Linolenoyl Coenzyme A -> Flavin Adenine Dinucleotide Reduced + 2E,6Z,9Z,12Z-Octadecatetraenoyl Coenzyme A in the mitochondrion. Medium-Chain Acyl Coenzyme A Dehydrogenase, encoded by Acadvl or Acadl or Acadm or Acad9.
- Water + 2E,6Z,9Z,12Z-Octadecatetraenoyl Coenzyme A -> 3(S)-Hydroxy-6Z,9Z,12Z-Octadecatrienoyl Coenzyme A in the mitochondrion. Enoyl Coenzyme A Hydratase, encoded by Hadha or Echs1.
- Flavin Adenine Dinucleotide Oxidized + Dihomo-Gamma-Linolenyl Coenzyme A -> Flavin Adenine Dinucleotide Reduced + Trans-2-Cis,Cis,Cis-8,11,14-Eicosatetraenoyl Coenzyme A in the mitochondrion. Medium-Chain Acyl Coenzyme A Dehydrogenase, encoded by Acadvl or Acadl or Acadm or Acad9.
- Oxygen + 4Z,7Z,10Z-Hexadecatrienoyl Coenzyme A -> Hydrogen Peroxide + 2E,4Z,7Z,10Z-Hexadecatetraenoyl Coenzyme A in the mitochondrion. Medium-Chain Acyl Coenzyme A Dehydrogenase, encoded by Acadvl or Acadl or Acadm or Acad9.
- Proton + Nicotinamide Adenine Dinucleotide Phosphate - Reduced + 2E,4Z,7Z,10Z-Hexadecatetraenoyl Coenzyme A <-> Nicotinamide Adenine Dinucleotide Phosphate + 3Z,7Z,10Z-Hexadecatrienoyl Coenzyme A in the mitochondrion. 2, 4-Dienoyl Coenzyme A Reductase (NADPH), encoded by Decr1 or Decr2.
- Adenosine Triphosphate + Coenzyme A + Octadecanoate (N-C18:0) -> Adenosine Monophosphate + Diphosphate + Stearoyl Coenzyme A (N-C18:0 Coenzyme A) in the endoplasmic_reticulum. Long-Chain-Fatty-Acid Coenzyme A Ligase, encoded by Acsl4 or Acsbg1 or Acot2 or Acsl3 or Acsbg2 or Slc27a2 or Acsl1 or Acsl6 or Acot4 or Acsl5.